(R)-noradrenaline biosynthesis in Buceros rhinoceros silvestris

Class: Catecholamine biosynthesis. Proteins placed by automatic annotation (unreviewed entries).

Sub-pathway: (R)-noradrenaline from dopamine
Step 1 of 1: dopamine beta-monooxygenase (EC 1.14.17.1). Genes: N320_01833 (A0A091H725)
  dopamine + 2 L-ascorbate + O2 = (R)-noradrenaline + 2 monodehydro-L-ascorbate radical + H2O [RHEA:19117]
